Pyridoxal 5'-phosphate biosynthesis in Pedococcus dokdonensis

Class: Cofactor biosynthesis. Proteins placed by automatic annotation (unreviewed entries).

Member: pyridoxal 5'-phosphate synthase (glutamine hydrolyzing) (EC 4.3.3.6). Genes: pdxS (SAMN04489867_0936, A0A1H0NG29)
  aldehydo-D-ribose 5-phosphate + D-glyceraldehyde 3-phosphate + L-glutamine = pyridoxal 5'-phosphate + L-glutamate + phosphate + 3 H2O + H(+) [RHEA:31507]
Member: pyridoxal 5'-phosphate synthase (glutamine hydrolyzing) (EC 4.3.3.6); glutaminase (EC 3.5.1.2). Genes: pdxT (SAMN04489867_0941, A0A1H0NGR5)
  aldehydo-D-ribose 5-phosphate + D-glyceraldehyde 3-phosphate + L-glutamine = pyridoxal 5'-phosphate + L-glutamate + phosphate + 3 H2O + H(+) [RHEA:31507]
  L-glutamine + H2O = L-glutamate + NH4(+) [RHEA:15889]
